Oryzalexin S biosynthesis

Organism: Leersia perrieri
Source: Plant Reactome R-LPE-1119521; GO: diterpene phytoalexin biosynthetic process (GO:0051502)

Inferred computationally, by protein orthology, from the curated rice pathway; names of forms and residue numbers follow that pathway's proteins.

Part of: Secondary metabolism

Steps:

Step 1: syn-copalyl diphosphate->stemar-13-ene
Reaction: syn-copalyl diphosphate → stemar-13-ene
Location: plastid stroma
Catalysed by: Homologues of terpene synthase (LOC_OS11G28530.1)
Where:
  syn-copalyl diphosphate = 5alpha,9beta,10alpha-labda-8(20),13-dien-15-yl diphosphate
  Homologues of terpene synthase (LOC_OS11G28530.1) = any of LPERR02G17260, LPERR08G08740, LPERR06G14070

Members (3): LPERR02G17260, LPERR06G14070, LPERR08G08740